Phosphotransferase system (PTS) - Candidatus Xianfuyuplasma coldseepsis
KEGG pathway xcl02060
Organism: Candidatus Xianfuyuplasma coldseepsis (Prokaryotes > Bacteria > Mycoplasmatota > Xianfuyuplasma)
The steps and any description are KEGG's general ones. This genome's genes are matched to them by orthology.
Class: Environmental Information Processing > Membrane transport

The phosphoenolpyruvate (PEP)-dependent phosphotransferase system (PTS) is a major mechanism used by bacteria for uptake of carbohydrates, particularly hexoses, hexitols, and disaccharides, where the source of energy is from PEP. The PTS consists of two general components, enzyme I (EI) and histidine phosphocarrier protein (HPr), and of membrane-bound sugar specific permeases (enzymes II). Each enzyme II (EII) complex consists of one or two hydrophobic integral membrane domains (domains C and D) and two hydrophilic domains (domains A and B). EII complexes may exist as distinct proteins or as a single multidomain protein. The PTS catalyzes the uptake of carbohydrates and their conversion into their respective phosphoesters during transport. There are four successive phosphoryl transfers in the PTS. Initial autophosphorylation of EI, using PEP as a substrate, is followed by transfer of the phosphoryl group from EI to HPr. EIIA catalyzes the self-phosphoryl transfer from HPr after which the phosphoryl group is transferred to histidine or cysteine residues of EIIB. The sugar is transported through the membrane-bound EIIC and is phosphorylated by the appropriate sugar-specific EIIB.

[Interactions and regulation (reference wiring, genes placed by orthology)]
* ptsP activates G4Z02_07565 [ptsH]/G4Z02_08425 [ptsH] by phosphorylation.
* G4Z02_07565 [ptsH]/G4Z02_08425 [ptsH] activates the complex of G4Z02_04990 [ulaA]/G4Z02_08375 [ulaA] + G4Z02_08385 [ulaC] + G4Z02_04985 [ulaB]/G4Z02_08395 [ulaB] by phosphorylation.
* The complex of G4Z02_04990 [ulaA]/G4Z02_08375 [ulaA] + G4Z02_08385 [ulaC] + G4Z02_04985 [ulaB]/G4Z02_08395 [ulaB] is linked to L-Ascorbate 6-phosphate (relation type not given).
* Ascorbate is linked to the complex of G4Z02_04990 [ulaA]/G4Z02_08375 [ulaA] + G4Z02_08385 [ulaC] + G4Z02_04985 [ulaB]/G4Z02_08395 [ulaB] (relation type not given).

[Genes]
* ptsP (G4Z02_08420): phosphoenolpyruvate--protein phosphotransferase [K08483; EC 2.7.3.9]
* G4Z02_07565: HPr family phosphocarrier protein [K02784]
* G4Z02_08425: HPr family phosphocarrier protein [K02784]
* G4Z02_08385: PTS sugar transporter subunit IIA [K02821; EC 2.7.1.194]
* G4Z02_04985: PTS sugar transporter subunit IIB [K02822; EC 2.7.1.194]
* G4Z02_08395: PTS sugar transporter subunit IIB [K02822; EC 2.7.1.194]
* G4Z02_04990: PTS ascorbate transporter subunit IIC [K03475]
* G4Z02_08375: PTS transporter subunit IIC [K03475]
